A KEGG organism pathway
Organism: Swingsia samuiensis (Prokaryotes > Bacteria > Alphaproteobacteria > Swingsia)
Derived from the reference map by orthology, which does not show that the pathway is active here.

[Reactions]
5-Fluoromuconolactone => 2-Maleylacetate. 5-Fluoromuconolactone + H2O <=> 2-Maleylacetate + Hydrofluoric acid (R08120, EC 3.1.1.45). Catalysed by carboxymethylenebutenolidase: E3D00_08435, E3D00_05185.
4-Fluoromuconolactone => 2-Maleylacetate. 4-Fluoromuconolactone + H2O <=> 2-Maleylacetate + Hydrofluoric acid (R08121, EC 3.1.1.45). Catalysed by carboxymethylenebutenolidase: E3D00_08435, E3D00_05185.

This pathway is Fluorobenzoate degradation - Swingsia samuiensis.
KEGG pathway ssam00364
Class: Metabolism > Xenobiotics biodegradation and metabolism
